Riboflavin biosynthesis in Nocardia farcinica IFM 10152

Class: Cofactor biosynthesis. Proteins placed by automatic annotation (unreviewed entries).

Sub-pathway: 5-amino-6-(D-ribitylamino)uracil from GTP
Step 1 of 4: GTP cyclohydrolase II (EC 3.5.4.25). Genes: NFA_29130 (Q5YVN1)
  GTP + 4 H2O = 2,5-diamino-6-hydroxy-4-(5-phosphoribosylamino)-pyrimidine + formate + 2 phosphate + 3 H(+) [RHEA:23704]
Step 2 of 4: diaminohydroxyphosphoribosylaminopyrimidine deaminase (EC 3.5.4.26); 5-amino-6-(5-phosphoribosylamino)uracil reductase (EC 1.1.1.193). Genes: NFA_780 (Q5Z3S1)
  2,5-diamino-6-hydroxy-4-(5-phosphoribosylamino)-pyrimidine + H2O + H(+) = 5-amino-6-(5-phospho-D-ribosylamino)uracil + NH4(+) [RHEA:21868]
  5-amino-6-(5-phospho-D-ribitylamino)uracil + NADP(+) = 5-amino-6-(5-phospho-D-ribosylamino)uracil + NADPH + H(+) [RHEA:17845]

Sub-pathway: riboflavin from 2-hydroxy-3-oxobutyl phosphate and 5-amino-6-(D-ribitylamino)uracil
Step 1 of 2: 6,7-dimethyl-8-ribityllumazine synthase (EC 2.5.1.78). Genes: ribH (NFA_35990, Q5YTP4), ribH2 (NFA_16640, Q5YZ81)
  (2S)-2-hydroxy-3-oxobutyl phosphate + 5-amino-6-(D-ribitylamino)uracil = 6,7-dimethyl-8-(1-D-ribityl)lumazine + phosphate + 2 H2O + H(+) [RHEA:26152]
